# Cellular respiration > tricarboxylic acid cycle > succinate dehydrogenase complex

Organism: Eragrostis curvula
Source: MapMan bin assignment (PLAZA 5.0)

Cellular respiration > tricarboxylic acid cycle > succinate dehydrogenase complex > components (16):
EJB05_14522, EJB05_18613, EJB05_12225, EJB05_47068, EJB05_54812, EJB05_10202, EJB05_04234, EJB05_04221, EJB05_56623, EJB05_10175, EJB05_18612, EJB05_14494, EJB05_42908, EJB05_35240, EJB05_16527, EJB05_10060

Cellular respiration > tricarboxylic acid cycle > succinate dehydrogenase complex > assembly (3):
EJB05_06464, EJB05_06475, EJB05_27052

Identifier: 2.3.6
Parent bin: Cellular respiration > tricarboxylic acid cycle
Child terms with annotated genes: Cellular respiration > tricarboxylic acid cycle > succinate dehydrogenase complex > components (16); Cellular respiration > tricarboxylic acid cycle > succinate dehydrogenase complex > assembly (3)
